Organism: Cardamine hirsuta
Source: MapMan bin assignment (PLAZA 5.0)

Genes assigned to this bin (2):
- CARHR149540
- CARHR261510

MapMan bin: Protein translocation > nucleus > nucleocytoplasmic transport > nuclear pore complex (NPC) > transmembrane ring > nucleoporin (GP210)
Identifier: 23.5.1.1.4.1
Parent bin: Protein translocation > nucleus > nucleocytoplasmic transport > nuclear pore complex (NPC) > transmembrane ring
